Organism: Streptomyces coryli. Proteins placed by automatic annotation (unreviewed entries).

Member: glucose-1-phosphate adenylyltransferase (EC 2.7.7.27). Genes: glgC (G5C51_17300, A0A6G4U059)
  alpha-D-glucose 1-phosphate + ATP + H(+) = ADP-alpha-D-glucose + diphosphate [RHEA:12120]
Member: maltokinase (EC 2.7.1.175). Genes: G5C51_36650 (A0A6G4UCK5)
  D-maltose + ATP = alpha-maltose 1-phosphate + ADP + H(+) [RHEA:31915]
Other members. Genes: glgB (G5C51_36645, A0A6G4UAZ3)

Pathway: glycogen biosynthesis (glycan biosynthesis) in Streptomyces coryli.
